# Sphingolipid metabolism - Chryseobacterium indologenes
KEGG pathway cio00600
Organism: Chryseobacterium indologenes (Prokaryotes > Bacteria > Bacteroidota > Chryseobacterium)
Genes are placed on KEGG's reference pathway by orthology. The organism may not use every step.
Class: Metabolism > Lipid metabolism

Reactions:
  Sphingomyelin => N-Acylsphingosine. Sphingomyelin + H2O <=> N-Acylsphingosine + Choline phosphate (R02541, EC 3.1.4.12). Catalysed by sphingomyelin phosphodiesterase: sph (CEQ15_08450).
  Glucosylceramide => N-Acylsphingosine. Glucosylceramide + H2O <=> D-Glucose + N-Acylsphingosine (R01498, EC 3.2.1.45). Catalysed by glucosylceramidase: CEQ15_04970, CEQ15_04980.
  Gangliotriaosylceramide-II3 sulfate => Lactosylceramide sulfate. Gangliotriaosylceramide-II3 sulfate + H2O <=> Lactosylceramide sulfate + N-Acetyl-D-galactosamine (R12963, EC 3.2.1.52). Catalysed by hexosaminidase: CEQ15_01940.
  Globoside => alpha-D-Galactosyl-(1->4)-beta-D-galactosyl-(1->4)-beta-D-glucosyl-(1<->1)-ceramide. alpha-D-Galactosyl-(1->4)-beta-D-galactosyl-(1->4)-beta-D-glucosyl-(1<->1)-ceramide + N-Acetyl-D-galactosamine <=> Globoside + H2O (R04184, EC 3.2.1.52). Catalysed by hexosaminidase: CEQ15_01940.
  N-Acetyl-D-galactosaminyl-(N-acetylneuraminyl)-D-galactosyl-D-glucosylceramide => GM3. N-Acetyl-D-galactosaminyl-(N-acetylneuraminyl)-D-galactosyl-D-glucosylceramide + H2O <=> GM3 + N-Acetyl-D-galactosamine (R04586, EC 3.2.1.52). Catalysed by hexosaminidase: CEQ15_01940.
  GA2 => Lactosylceramide. GA2 + H2O <=> Lactosylceramide + N-Acetyl-D-galactosamine (R03492, EC 3.2.1.52). Catalysed by hexosaminidase: CEQ15_01940.
  D-Glucosylsphingosine => Sphingosine. D-Glucosylsphingosine + H2O <=> D-Glucose + Sphingosine (R13178, EC 3.2.1.45). Catalysed by glucosylceramidase: CEQ15_04970, CEQ15_04980.
